Organism: Mesorhizobium plurifarium. Proteins placed by automatic annotation (unreviewed entries).

Sub-pathway: ADP-L-glycero-beta-D-manno-heptose from D-glycero-beta-D-manno-heptose 7-phosphate
Step 3 of 4: D-glycero-beta-D-manno-heptose 1-phosphate adenylyltransferase (EC 2.7.7.70); D-glycero-beta-D-manno-heptose-7-phosphate kinase (EC 2.7.1.167). Genes: rfaE (MPL3356_80464, A0A090FH67)
  D-glycero-beta-D-manno-heptose 1-phosphate + ATP + H(+) = ADP-D-glycero-beta-D-manno-heptose + diphosphate [RHEA:27465]
  D-glycero-beta-D-manno-heptose 7-phosphate + ATP = D-glycero-beta-D-manno-heptose 1,7-bisphosphate + ADP + H(+) [RHEA:27473]
Step 4 of 4: ADP-glyceromanno-heptose 6-epimerase (EC 5.1.3.20). Genes: waaD (MPL3356_80460, A0A090GCP6)
  ADP-D-glycero-beta-D-manno-heptose = ADP-L-glycero-beta-D-manno-heptose [RHEA:17577]

Pathway: ADP-L-glycero-beta-D-manno-heptose biosynthesis (nucleotide-sugar biosynthesis) in Mesorhizobium plurifarium.
